Nitrospira sp. isolate NOB03 (Dengtongchu/Genome-metabolic-model): Alternate Carbon, Levulinate Metabolism
Organism: Nitrospira sp.
7 reactions and 1 gene.
The model file names no subsystems; reactions are grouped by the subsystem or pathway that their identifiers have in BiGG, VMH, KEGG or MetaCyc, so a group may be only a fragment of its pathway.

1. Levulinate CoA ligase (LEVUACOAL)
   4 Oxopentanoate + ATP + CoA -> 4 Oxopentanoyl CoA + AMP + Diphosphate  (cytosol)

2. 4 Oxopentanoyl CoA 4 dehydrogenase (NAD) (4OXPTCOADHx)
   4 Oxopentanoyl CoA + H+ + NADH -> 4 Hydroxypentanoyl CoA + NAD+  (cytosol)
   Genes: MEX5219856_1

3. 4 Hydroxypentanoyl CoA kinase (4HPTNCOAK)
   4 Hydroxypentanoyl CoA + ATP -> 4 Phosphooxypentanoyl CoA + ADP + H+  (cytosol)

4. 4 (Phosphooxy pentanoyl CoA mutase (4POPCOAM)
   4 Phosphooxypentanoyl CoA -> 3 Pentenoyl CoA + Phosphate  (cytosol)

5. 4 (Phosphooxy pentanoyl CoA mutase (4POPCOAM2)
   3 Pentenoyl CoA <-> 2 Pentenoyl CoA  (cytosol)

6. 4 (Phosphooxy pentanoyl CoA mutase (4POPCOAM3)
   2 Pentenoyl CoA + H2O -> 3-Hydroxypentoyl-CoA  (cytosol)

7. 4 Oxopentanoyl CoA 4 dehydrogenase (NADP) (4OXPTCOADHy)
   4 Oxopentanoyl CoA + H+ + NADPH -> 4 Hydroxypentanoyl CoA + NADP+  (cytosol)
   Genes: MEX5219856_1